Trehalose biosynthesis in Marinobacter vulgaris

Class: Glycan biosynthesis. Proteins placed by automatic annotation (unreviewed entries).

Member: trehalose-phosphatase (EC 3.1.3.12). Genes: otsB (DIT71_09770, A0A2V3ZIQ0)
  alpha,alpha-trehalose 6-phosphate + H2O = alpha,alpha-trehalose + phosphate [RHEA:23420]
Other members. Genes: treZ (DIT71_09715, A0A2V3ZY76)
